A KEGG organism pathway
Organism: Brevibacillus laterosporus (Prokaryotes > Bacteria > Bacilli > Brevibacillus)
The steps and any description are KEGG's general ones. This genome's genes are matched to them by orthology.

Reaction sequence 1 (genes listed for only part of it)
Step 1: Chorismate => 3-[(1-Carboxyvinyl)oxy]benzoate. Chorismate <=> 3-[(1-Carboxyvinyl)oxy]benzoate + H2O (R10666, EC 4.2.1.151). Catalysed by chorismate dehydratase: BRLA_c019140.
Step 2: 3-[(1-Carboxyvinyl)oxy]benzoate => 6-Amino-6-deoxyfutalosine. S-Adenosyl-L-methionine + 3-[(1-Carboxyvinyl)oxy]benzoate + H2O <=> 6-Amino-6-deoxyfutalosine + L-Methionine + HCO3- (R10667, EC 2.5.1.120). Catalysed by aminodeoxyfutalosine synthase: BRLA_c040840.
Step 3: 6-Amino-6-deoxyfutalosine => Futalosine. Reaction R10695. No gene is listed for this step.
Step 4: Futalosine => Dehypoxanthine futalosine. Futalosine + H2O <=> Dehypoxanthine futalosine + Hypoxanthine (R08587, EC 3.2.2.26). Catalysed by futalosine hydrolase: BRLA_c006120.
Step 5: Dehypoxanthine futalosine => Cyclic dehypoxanthine futalosine. Dehypoxanthine futalosine + S-Adenosyl-L-methionine <=> Cyclic dehypoxanthine futalosine + 5'-Deoxyadenosine + L-Methionine (R08588, EC 1.21.98.1). Catalysed by cyclic dehypoxanthinyl futalosine synthase: BRLA_c010620.
Step 6: Cyclic dehypoxanthine futalosine => 1,4-Dihydroxy-6-naphthoate. Cyclic dehypoxanthine futalosine <=> 1,4-Dihydroxy-6-naphthoate + Glycerone (R08589, EC 4.1.99.29). Catalysed by 5,8-dihydroxy-2-naphthoate synthase: BRLA_c006110.

Further reactions
  4-Hydroxybenzoate + all-trans-Polyprenyl diphosphate => 4-Hydroxy-3-polyprenylbenzoate. all-trans-Polyprenyl diphosphate + 4-Hydroxybenzoate <=> 4-Hydroxy-3-polyprenylbenzoate + Diphosphate (R05000, EC 2.5.1.39). Catalysed by 4-hydroxybenzoate polyprenyltransferase: BRLA_c010720, BRLA_c019120.
  2-Methoxy-6-all-trans-polyprenyl-1,4-benzoquinol => 5-Methoxy-2-methyl-3-(all-trans-polyprenyl)benzene-1,4-diol. S-Adenosyl-L-methionine + 2-Methoxy-6-all-trans-polyprenyl-1,4-benzoquinol <=> S-Adenosyl-L-homocysteine + 5-Methoxy-2-methyl-3-(all-trans-polyprenyl)benzene-1,4-diol (R09737, EC 2.1.1.201). Catalysed by demethylmenaquinone methyltransferase / 2-methoxy-6-polyprenyl-1,4-benzoquinol methylase: BRLA_c019110.
  Demethylmenaquinol => Menaquinol. Demethylmenaquinol + S-Adenosyl-L-methionine <=> Menaquinol + S-Adenosyl-L-homocysteine (R09736, EC 2.1.1.163). Catalysed by demethylmenaquinone methyltransferase / 2-methoxy-6-polyprenyl-1,4-benzoquinol methylase: BRLA_c019110.
  4-Hydroxy-3-polyprenylbenzoate => 2-Polyprenylphenol. 2-Polyprenylphenol + CO2 <=> 4-Hydroxy-3-polyprenylbenzoate (R04985, EC 4.1.1.98). Catalysed by 4-hydroxy-3-polyprenylbenzoate decarboxylase: BRLA_c010730; flavin prenyltransferase: BRLA_c019130.
  Phylloquinone => Phylloquinol. Phylloquinone + NADH + H+ <=> Phylloquinol + NAD+ (R03816, EC 1.6.5.2). Catalysed by NAD(P)H dehydrogenase (quinone): BRLA_c014630.
  Menaquinone => Menaquinol. Menaquinone + H+ + NADH <=> Menaquinol + NAD+ (R02964, EC 1.6.5.2). Catalysed by NAD(P)H dehydrogenase (quinone): BRLA_c014630.
  3-(4-Hydroxyphenyl)pyruvate => Homogentisate. 3-(4-Hydroxyphenyl)pyruvate + Oxygen <=> Homogentisate + CO2 (R02521, EC 1.13.11.27). Catalysed by 4-hydroxyphenylpyruvate dioxygenase: BRLA_c039760.
  2-Polyprenyl-6-methoxy-1,4-benzoquinone + S-Adenosyl-L-methionine <=> 2-Polyprenyl-3-methyl-6-methoxy-1,4-benzoquinone + S-Adenosyl-L-homocysteine (R08774). Catalysed by demethylmenaquinone methyltransferase / 2-methoxy-6-polyprenyl-1,4-benzoquinol methylase: BRLA_c019110.

This pathway is Ubiquinone and other terpenoid-quinone biosynthesis - Brevibacillus laterosporus.
KEGG pathway blr00130
Class: Metabolism > Metabolism of cofactors and vitamins

Ubiquinone (UQ), also called coenzyme Q, and plastoquinone (PQ) are electron carriers in oxidative phosphorylation and photosynthesis, respectively. The quinoid nucleus of ubiquinone is derived from the shikimate pathway; 4-hydroxybenzoate is directly formed from chorismate in bacteria, while it can be formed from either chorismate or tyrosine in yeast. The following biosynthesis of terpenoid moiety involves reactions of prenylation, decarboxylation, and three hydroxylations alternating with three methylations. The order of these reactions are somewhat different between bacteria and yeast. Phylloquinone (vitamin K1), menaquinone (vitamin K2), and tocopherol (vitamin E) are fat-soluble vitamins. Phylloquinone is a compound present in all photosynthetic plants serving as a cofactor for photosystem I-mediated electron transport. Menaquinone is an obligatory component of the electron-transfer pathway in bacteria.
